GRHL3: predicted functional interactions
Reactome functional interaction network. Organism: Homo sapiens.

GRHL3 has a predicted functional interaction (classifier score) with GRHL1 (0.94).